One subsystem of Gut microbiome atlas model msp_0447, a genome-scale metabolic model of Firmicutes bacterium CAG:272 (metagenomic species pangenome msp_0447): 17 reactions.
The model file names no subsystems; reactions are grouped by the subsystem or pathway that their identifiers have in BiGG, VMH, KEGG or MetaCyc, so a group may be only a fragment of its pathway.

1. alpha-D-Glucose:NADP+ 1-oxidoreductase, EC 1.1.1.21
   NADPH + D-Glucose + H+ -> NADP + Sorbitol  (cytosol)

2. D-Glucitol:NAD+ 2-oxidoreductase, EC 1.1.1.14, 1.1.1.15
   NAD + Sorbitol <-> NADH + H+ + D-Fructose  (cytosol)

3. ATP:D-fructose-1-phosphate 6-phosphotransferase, EC 2.7.1.56
   ATP + D-fructose-1-phosphate -> ADP + D-fructose-1,6-bisphosphate  (cytosol)

4. L-Rhamnose ketol-isomerase, EC 5.3.1.14
   L-Rhamnose <-> L-Rhamnulose  (cytosol)

5. ATP:L-rhamnulose 1-phosphotransferase, EC 2.7.1.5
   ATP + L-Rhamnulose <-> ADP + L-Rhamnulose 1-phosphate  (cytosol)

6. L-Rhamnulose-1-phosphate lactaldehyde-lyase, EC 4.1.2.19
   L-Rhamnulose 1-phosphate <-> Glycerone-phosphate + L-Lactaldehyde  (cytosol)

7. L-Fuculose-1-phosphate lactaldehyde-lyase, EC 4.1.2.17
   L-Fuculose1-phosphate <-> Glycerone-phosphate + L-Lactaldehyde  (cytosol)

8. D-Fructose 1-phosphate D-glyceraldehyde-3-phosphate-lyase, EC 4.1.2.13
   D-fructose-1-phosphate -> Glycerone-phosphate + D-Glyceraldehyde  (cytosol)

9. L-Fucose ketol-isomerase, EC 5.3.1.25
   L-Fucose <-> L-Fuculose  (cytosol)

10. ATP:L-fuculose 1-phosphotransferase, EC 2.7.1.51
   ATP + L-Fuculose -> ADP + L-Fuculose1-phosphate  (cytosol)

11. Protein-N(pai)-phosphohistidine:sugar N(pai)-phosphotransferase, EC 2.7.1.69
   H+ + D-Mannose + Protein N-pros-phosphohistidine -> D-mannose-6-phosphate + Protein histidine  (cytosol)

12. D-Mannose 6-phosphate 1,6-phosphomutase, EC 5.4.2.8
   D-mannose-6-phosphate <-> D-Mannose1-phosphate  (cytosol)

13. GTP:alpha-D-mannose-1-phosphate guanylyltransferase, EC 2.7.7.13
   GTP + D-Mannose1-phosphate <-> PPi + GDP-mannose  (cytosol)

14. GDPmannose 4,6-hydro-lyase, EC 4.2.1.47
   GDP-mannose -> H2O + GDP-4-dehydro-D-rhamnose  (cytosol)

15. Protein-N(pai)-phosphohistidine:sugar N(pai)-phosphotransferase, EC 2.7.1.69
   H+ + L-Sorbose + Protein N-pros-phosphohistidine -> L-Sorbose 1P + Protein histidine  (cytosol)

16. rxn02313, EC 1.1.1.-
   NADPH + H+ + L-Sorbose 1P -> NADP + Sorbitol 6-phosphate  (cytosol)

17. D-sorbitol-6-phosphate:NAD 2-oxidoreductase, EC 1.1.1.140
   NAD + Sorbitol 6-phosphate <-> NADH + H+ + D-fructose-6-phosphate  (cytosol)

Subsystem: Fructose and mannose metabolism